Pathway: Glutathione metabolism - Ictalurus furcatus (blue catfish)
KEGG pathway ifu00480
Organism: Ictalurus furcatus (blue catfish) (Eukaryotes > Animals > Fishes > Siluriformes)
The steps and any description are KEGG's general ones. This genome's genes are matched to them by orthology.
Class: Metabolism > Metabolism of other amino acids

Glutathione biosynthesis, glutamate => glutathione (module M00118, complete in this genome)
Step 1: L-Glutamate => gamma-L-Glutamyl-L-cysteine. ATP + L-Glutamate + L-Cysteine <=> ADP + Orthophosphate + gamma-L-Glutamyl-L-cysteine (R00894, EC 6.3.2.2). Catalysed by glutamate---cysteine ligase catalytic subunit: gclc (128605298); glutamate---cysteine ligase regulatory subunit: gclm (128607985).
Step 2: gamma-L-Glutamyl-L-cysteine => Glutathione. ATP + gamma-L-Glutamyl-L-cysteine + Glycine <=> ADP + Orthophosphate + Glutathione (R00497, EC 6.3.2.3). Catalysed by glutathione synthase: gss (128619132).

Further reactions
  gamma-L-Glutamyl-L-cysteine => L-Cysteine + 5-Oxoproline. gamma-L-Glutamyl-L-cysteine <=> 5-Oxoproline + L-Cysteine (R02743, EC 4.3.2.9). Catalysed by gamma-glutamylcyclotransferase: ggcta (128600449).
  5-Oxoproline => L-Glutamate. ATP + 5-Oxoproline + 2 H2O <=> ADP + Orthophosphate + L-Glutamate (R00251, EC 3.5.2.9). Catalysed by 5-oxoprolinase (ATP-hydrolysing): oplah (128616838).
  Glutathione => Glutathione disulfide. Hydrogen peroxide + 2 Glutathione <=> Glutathione disulfide + 2 H2O (R00274, EC 1.11.1.9). Catalysed by glutathione peroxidase: gpx8 (128607274), gpx2 (128612358), gpx1b (128614447), gpx9 (128616992), gpx3 (128618567), gpx7 (128619873), gpx1a (128624762).
  Glutathione => Cys-Gly + L-Glutamate. Glutathione + H2O <=> Cys-Gly + L-Glutamate (R00494, EC 3.4.19.13). Catalysed by gamma-glutamyltranspeptidase / glutathione hydrolase: si:ch73-337l15.2 (128599305), 128613698, 128619164; gamma-glutamyltranspeptidase / glutathione hydrolase / leukotriene-C4 hydrolase: 128607264, ggt5a (128607265), 128607275, ggt1b (128620384), ggt5b (128620385).
  Cys-Gly => Glycine + L-Cysteine. Cys-Gly + H2O <=> L-Cysteine + Glycine (R00899, EC 3.4.11.1, 3.4.11.2). Catalysed by leucyl aminopeptidase: zgc:152830 (128607422); aminopeptidase N: 128614026; cytosol aminopeptidase: lap3 (128604215).
  Glutathione + L-Amino acid => (5-L-Glutamyl)-L-amino acid + Cys-Gly. Glutathione + L-Amino acid <=> Cys-Gly + (5-L-Glutamyl)-L-amino acid (R01262, EC 2.3.2.2). Catalysed by gamma-glutamyltranspeptidase / glutathione hydrolase: si:ch73-337l15.2, 128613698, 128619164; gamma-glutamyltranspeptidase / glutathione hydrolase / leukotriene-C4 hydrolase: 128607264, ggt5a, 128607275, ggt1b, ggt5b.
  (5-L-Glutamyl)-L-amino acid <=> 5-Oxoproline + L-Amino acid (R03749, EC 4.3.2.9). Catalysed by gamma-glutamylcyclotransferase: ggcta.
  Glutathione => Glutathione disulfide. Insulin + 2 Glutathione <=> Reduced insulin + Glutathione disulfide (R02824, EC 1.8.4.2). Catalysed by protein-disulfide reductase (glutathione): txndc12 (128609726).
  Glutathione => Glutathione disulfide. Lipid hydroperoxide + 2 Glutathione <=> Lipid + Glutathione disulfide + 2 H2O (R03167, EC 1.11.1.12). Catalysed by phospholipid-hydroperoxide glutathione peroxidase: gpx4a (128613432), gpx4b (128624279).
  RX + Glutathione => R-S-Glutathione. RX + Glutathione <=> Halide + R-S-Glutathione (R03522, EC 2.5.1.18). Catalysed by glutathione S-transferase: mgst3a (128601412), mgst3b (128605186), gsta.1 (128605262), 128605797, 128607921, gstr (128618534), gstt1b (128622145), 128623601; glutathione S-transferase kappa 1: 128602978, 128603064; glutathione S-transferase P: 128618547; glutathione transferase: lancl1 (128601716).
  R-S-Glutathione => R-S-Cysteinylglycine + L-Glutamate. R-S-Glutathione + H2O <=> R-S-Cysteinylglycine + L-Glutamate (R03916, EC 2.3.2.2). Catalysed by gamma-glutamyltranspeptidase / glutathione hydrolase: si:ch73-337l15.2, 128613698, 128619164; gamma-glutamyltranspeptidase / glutathione hydrolase / leukotriene-C4 hydrolase: 128607264, ggt5a, 128607275, ggt1b, ggt5b.
  R-S-Cysteinylglycine => S-Substituted L-cysteine + Glycine. R-S-Cysteinylglycine + H2O <=> S-Substituted L-cysteine + Glycine (R04951, EC 3.4.11.1, 3.4.11.2). Catalysed by leucyl aminopeptidase: zgc:152830; aminopeptidase N: 128614026; cytosol aminopeptidase: lap3.
  S-Substituted L-cysteine + Acetyl-CoA => S-Substituted N-acetyl-L-cysteine. Acetyl-CoA + S-Substituted L-cysteine <=> CoA + S-Substituted N-acetyl-L-cysteine (R04950, EC 2.3.1.80). Catalysed by N-acetyltransferase 8: 128605446, nat8l2 (128614909).
  Glutathione => Glutathione disulfide. Protein dithiol + Glutathione disulfide <=> Protein disulfide + 2 Glutathione (R03915, EC 1.8.4.2). Catalysed by protein-disulfide reductase (glutathione): txndc12.
  Glutathione <=> Cys-Gly + 5-Oxoproline (R11861, EC 4.3.2.7). Catalysed by glutathione-specific gamma-glutamylcyclotransferase: chac1 (128600938), chac2 (128616956).
  Glutathione => Glutathione disulfide. 2 Glutathione + ROOH <=> Glutathione disulfide + H2O + ROH (R12578, EC 1.11.1.27). Catalysed by peroxiredoxin 6: prdx6 (128601289), 128610447.
  Spermidine => Spermine. S-Adenosylmethioninamine + Spermidine <=> 5'-Methylthioadenosine + Spermine (R02869, EC 2.5.1.22). Catalysed by spermine synthase: sms (128622528).
  Tryparedoxin => Tryparedoxin disulfide. 2'-Deoxyribonucleoside diphosphate + Tryparedoxin disulfide + H2O <=> Ribonucleoside diphosphate + Tryparedoxin (R08363, EC 1.17.4.1). Catalysed by ribonucleoside-diphosphate reductase subunit M1: rrm1 (128622518); ribonucleoside-diphosphate reductase subunit M2: rrm2b (128600734), 128601362.
  Trypanothione => Trypanothione disulfide. 2'-Deoxyribonucleoside diphosphate + Trypanothione disulfide + H2O <=> Ribonucleoside diphosphate + Trypanothione (R08364, EC 1.17.4.1). Catalysed by ribonucleoside-diphosphate reductase subunit M1: rrm1; ribonucleoside-diphosphate reductase subunit M2: rrm2b, 128601362.
  NADP+ => NADPH. Isocitrate + NADP+ <=> 2-Oxoglutarate + CO2 + NADPH + H+ (R00267, EC 1.1.1.42). Catalysed by isocitrate dehydrogenase: idh2 (128606812), idh1 (128608725).
  NADP+ => NADPH. 6-Phospho-D-gluconate + NADP+ <=> D-Ribulose 5-phosphate + CO2 + NADPH + H+ (R01528, EC 1.1.1.44). Catalysed by 6-phosphogluconate dehydrogenase: pgd (128619721).
  NADP+ => NADPH. beta-D-Glucose 6-phosphate + NADP+ <=> D-Glucono-1,5-lactone 6-phosphate + NADPH + H+ (R02736, EC 1.1.1.363, 1.1.1.49). Catalysed by glucose-6-phosphate 1-dehydrogenase: 128619141, 128619437.
  L-Ornithine => Putrescine. L-Ornithine <=> Putrescine + CO2 (R00670, EC 4.1.1.17). Catalysed by ornithine decarboxylase: 128612386, 128612507.
  Putrescine => Spermidine. S-Adenosylmethioninamine + Putrescine <=> 5'-Methylthioadenosine + Spermidine (R01920, EC 2.5.1.16). Catalysed by spermidine synthase: srm (128619707).
  Cadaverine => Aminopropylcadaverine. S-Adenosylmethioninamine + Cadaverine <=> 5'-Methylthioadenosine + Aminopropylcadaverine (R08359, EC 2.5.1.16). Catalysed by spermidine synthase: srm.

Modules complete in this genome
  Glutathione biosynthesis, glutamate => glutathione (M00118)
